Organism: Falsiruegeria litorea R37. Proteins placed by automatic annotation (unreviewed entries).

Sub-pathway: GMP from XMP (L-Gln route)
Step 1 of 1: GMP synthase (glutamine-hydrolyzing) (EC 6.3.5.2). Genes: guaA_2 (TRL7639_01878, A0A1Y5SEP1)
  XMP + L-glutamine + ATP + H2O = GMP + L-glutamate + AMP + diphosphate + 2 H(+) [RHEA:11680]

Pathway: GMP biosynthesis (purine metabolism) in Falsiruegeria litorea R37.
